Pathway: Benzoate degradation - Candidiatus Paracoxiella cheracis
KEGG pathway cchr00362
Organism: Candidiatus Paracoxiella cheracis (Prokaryotes > Bacteria > other Gammaproteobacteria > Paracoxiella)
Projected from a reference pathway through KEGG orthologs, so not all of it need apply to this organism.
Only part of this genome's gene assignments is listed here.
Class: Metabolism > Xenobiotics biodegradation and metabolism

Reactions
- 3-Hydroxypimeloyl-CoA => 3-Oxopimeloyl-CoA. 3-Hydroxypimeloyl-CoA + NAD+ <=> 3-Oxopimeloyl-CoA + NADH + H+ (R05305, EC 1.1.1.35). Catalysed by 3-hydroxyacyl-CoA dehydrogenase / enoyl-CoA hydratase / 3-hydroxybutyryl-CoA epimerase: ACJMKR_04445.
- Crotonoyl-CoA => (S)-3-Hydroxybutanoyl-CoA. (S)-3-Hydroxybutanoyl-CoA <=> Crotonoyl-CoA + H2O (R03026, EC 4.2.1.17). Catalysed by 3-hydroxyacyl-CoA dehydrogenase / enoyl-CoA hydratase / 3-hydroxybutyryl-CoA epimerase: ACJMKR_04445.
